Lipoic acid metabolism - Pseudomonas monsensis
KEGG pathway pmoe00785
Organism: Pseudomonas monsensis (Prokaryotes > Bacteria > other Gammaproteobacteria > Pseudomonas)
Derived from the reference map by orthology, which does not show that the pathway is active here.
Class: Metabolism > Metabolism of cofactors and vitamins

## Pyruvate oxidation, pyruvate => acetyl-CoA (module M00307, complete in this genome)
1) Pyruvate + Thiamin diphosphate => 2-(alpha-Hydroxyethyl)thiamine diphosphate. Pyruvate + Thiamin diphosphate <=> 2-(alpha-Hydroxyethyl)thiamine diphosphate + CO2 (R00014, EC 1.2.4.1). Catalysed by pyruvate dehydrogenase E1 component: aceE (HV782_003250).
2) 2-(alpha-Hydroxyethyl)thiamine diphosphate + Enzyme N6-(lipoyl)lysine <=> [Dihydrolipoyllysine-residue acetyltransferase] S-acetyldihydrolipoyllysine + Thiamin diphosphate (R03270, EC 1.2.4.1). Catalysed by pyruvate dehydrogenase E1 component: aceE.
3) [Dihydrolipoyllysine-residue acetyltransferase] S-acetyldihydrolipoyllysine => Acetyl-CoA + Enzyme N6-(dihydrolipoyl)lysine. Acetyl-CoA + Enzyme N6-(dihydrolipoyl)lysine <=> CoA + [Dihydrolipoyllysine-residue acetyltransferase] S-acetyldihydrolipoyllysine (R02569, EC 2.3.1.12). Catalysed by pyruvate dehydrogenase E2 component (dihydrolipoyllysine-residue acetyltransferase): aceF (HV782_003245).
* Alternative to steps 1-3: Pyruvate => Acetyl-CoA. Pyruvate + CoA + NAD+ <=> Acetyl-CoA + CO2 + NADH + H+ (R00209, EC 1.2.1.104). Catalysed by pyruvate dehydrogenase E1 component: aceE; dihydrolipoyl dehydrogenase: lpdA (HV782_000850), lpdA (HV782_009105), lpdA (HV782_017965); pyruvate dehydrogenase E2 component (dihydrolipoyllysine-residue acetyltransferase): aceF.
4) Enzyme N6-(dihydrolipoyl)lysine <=> Enzyme N6-(lipoyl)lysine. Enzyme N6-(dihydrolipoyl)lysine + NAD+ <=> Enzyme N6-(lipoyl)lysine + NADH + H+ (R07618, EC 1.8.1.4). Catalysed by dihydrolipoyl dehydrogenase: lpdA.

## Lipoic acid biosynthesis, plants and bacteria, octanoyl-ACP => dihydrolipoyl-E2/H (module M00881, complete in this genome)
1) Octanoyl-[acp] => [Lipoyl-carrier protein E2]-N6-octanoyl-L-lysine. Octanoyl-[acp] + Lipoyl-carrier protein E2 <=> [Lipoyl-carrier protein E2]-N6-octanoyl-L-lysine + Acyl-carrier protein (R12427, EC 2.3.1.181). Catalysed by lipoyl(octanoyl) transferase: lipB (HV782_025610).
2) [Lipoyl-carrier protein E2]-N6-octanoyl-L-lysine => Enzyme N6-(dihydrolipoyl)lysine. [Lipoyl-carrier protein E2]-N6-octanoyl-L-lysine + [Fe-S] cluster scaffold protein carrying a [4Fe-4S]2+ cluster + 2 S-Adenosyl-L-methionine + 2 Reduced [2Fe-2S] ferredoxin + 8 H+ <=> Enzyme N6-(dihydrolipoyl)lysine + [Fe-S] cluster scaffold protein + 2 Hydrogen sulfide + 4 Fe2+ + 2 L-Methionine + 2 5'-Deoxyadenosine + 2 Oxidized [2Fe-2S] ferredoxin (R12423, EC 2.8.1.8). Catalysed by lipoyl synthase: lipA (HV782_025605).
3) From the substrate of step 1: Octanoyl-[acp] => [Glycine cleavage system H]-N6-octanoyl-L-lysine. Octanoyl-[acp] + Glycine cleavage system H <=> [Glycine cleavage system H]-N6-octanoyl-L-lysine + Acyl-carrier protein (R12428, EC 2.3.1.181). Catalysed by lipoyl(octanoyl) transferase: lipB.
4) [Glycine cleavage system H]-N6-octanoyl-L-lysine => Dihydrolipoylprotein. [Glycine cleavage system H]-N6-octanoyl-L-lysine + [Fe-S] cluster scaffold protein carrying a [4Fe-4S]2+ cluster + 2 S-Adenosyl-L-methionine + 2 Reduced [2Fe-2S] ferredoxin + 8 H+ <=> Dihydrolipoylprotein + [Fe-S] cluster scaffold protein + 2 Hydrogen sulfide + 4 Fe2+ + 2 L-Methionine + 2 5'-Deoxyadenosine + 2 Oxidized [2Fe-2S] ferredoxin (R12424, EC 2.8.1.8). Catalysed by lipoyl synthase: lipA.

## Glycine cleavage system (module M00621, complete in this genome)
1) Glycine + Lipoylprotein <=> [Protein]-S8-aminomethyldihydrolipoyllysine + CO2 (R03425, EC 1.4.4.2). Catalysed by glycine cleavage system P protein (glycine dehydrogenase): gcvP (HV782_022435), gcvP (HV782_027940).
2) [Protein]-S8-aminomethyldihydrolipoyllysine + Tetrahydrofolate <=> Dihydrolipoylprotein + 5,10-Methylenetetrahydrofolate + Ammonia (R04125, EC 2.1.2.10). Catalysed by glycine cleavage system T protein (aminomethyltransferase): gcvT (HV782_022445), gcvT (HV782_027955).
3) Dihydrolipoylprotein <=> Lipoylprotein. Dihydrolipoylprotein + NAD+ <=> Lipoylprotein + NADH + H+ (R03815, EC 1.8.1.4). Catalysed by dihydrolipoyl dehydrogenase: lpdA.
4) From the substrate of step 2: Glycine + Tetrahydrofolate => Ammonia + 5,10-Methylenetetrahydrofolate. Glycine + Tetrahydrofolate + NAD+ <=> 5,10-Methylenetetrahydrofolate + Ammonia + CO2 + NADH + H+ (R01221, EC 1.4.1.27). Catalysed by glycine cleavage system P protein (glycine dehydrogenase): gcvP; dihydrolipoyl dehydrogenase: lpdA; glycine cleavage system T protein (aminomethyltransferase): gcvT; glycine cleavage system H protein: gcvH (HV782_022430), gcvH (HV782_027950).

## Further reactions
* Links Enzyme N6-(dihydrolipoyl)lysine + 2-Methylpropanoyl-CoA and [Dihydrolipoyllysine-residue (2-methylpropanoyl)transferase] S-(2-methylpropanoyl)dihydrolipoyllysine. 2-Methylpropanoyl-CoA + Enzyme N6-(dihydrolipoyl)lysine <=> CoA + [Dihydrolipoyllysine-residue (2-methylpropanoyl)transferase] S-(2-methylpropanoyl)dihydrolipoyllysine (R02662, EC 2.3.1.168). Catalysed by 2-oxoisovalerate dehydrogenase E2 component (dihydrolipoyl transacylase): HV782_017960.
* Links Enzyme N6-(dihydrolipoyl)lysine + (S)-2-Methylbutanoyl-CoA and [Dihydrolipoyllysine-residue (2-methylpropanoyl)transferase] S-(2-methylbutanoyl)dihydrolipoyllysine. (S)-2-Methylbutanoyl-CoA + Enzyme N6-(dihydrolipoyl)lysine <=> CoA + [Dihydrolipoyllysine-residue (2-methylpropanoyl)transferase] S-(2-methylbutanoyl)dihydrolipoyllysine (R03174, EC 2.3.1.168). Catalysed by 2-oxoisovalerate dehydrogenase E2 component (dihydrolipoyl transacylase): HV782_017960.
* Links Enzyme N6-(dihydrolipoyl)lysine + 3-Methylbutanoyl-CoA and [Dihydrolipoyllysine-residue (2-methylpropanoyl)transferase] S-(3-methylbutanoyl)dihydrolipoyllysine. 3-Methylbutanoyl-CoA + Enzyme N6-(dihydrolipoyl)lysine <=> CoA + [Dihydrolipoyllysine-residue (2-methylpropanoyl)transferase] S-(3-methylbutanoyl)dihydrolipoyllysine (R04097, EC 2.3.1.168). Catalysed by 2-oxoisovalerate dehydrogenase E2 component (dihydrolipoyl transacylase): HV782_017960.
* 2-Oxoglutarate + Thiamin diphosphate => 3-Carboxy-1-hydroxypropyl-ThPP. 2-Oxoglutarate + Thiamin diphosphate <=> 3-Carboxy-1-hydroxypropyl-ThPP + CO2 (R00621, EC 1.2.4.2). Catalysed by 2-oxoglutarate dehydrogenase E1 component: HV782_009095.
* 3-Carboxy-1-hydroxypropyl-ThPP + Enzyme N6-(lipoyl)lysine <=> [Dihydrolipoyllysine-residue succinyltransferase] S-succinyldihydrolipoyllysine + Thiamin diphosphate (R03316, EC 1.2.4.2). Catalysed by 2-oxoglutarate dehydrogenase E1 component: HV782_009095.
* Links Thiamin diphosphate + 3-Methyl-2-oxobutanoic acid and 2-Methyl-1-hydroxypropyl-ThPP. 3-Methyl-2-oxobutanoic acid + Thiamin diphosphate <=> 2-Methyl-1-hydroxypropyl-ThPP + CO2 (R07599, EC 1.2.4.4). Catalysed by 2-oxoisovalerate dehydrogenase E1 component subunit alpha: HV782_017950; 2-oxoisovalerate dehydrogenase E1 component subunit beta: HV782_017955.
* Links 2-Methyl-1-hydroxypropyl-ThPP + Enzyme N6-(lipoyl)lysine and Thiamin diphosphate + [Dihydrolipoyllysine-residue (2-methylpropanoyl)transferase] S-(2-methylpropanoyl)dihydrolipoyllysine. 2-Methyl-1-hydroxypropyl-ThPP + Enzyme N6-(lipoyl)lysine <=> [Dihydrolipoyllysine-residue (2-methylpropanoyl)transferase] S-(2-methylpropanoyl)dihydrolipoyllysine + Thiamin diphosphate (R07600, EC 1.2.4.4). Catalysed by 2-oxoisovalerate dehydrogenase E1 component subunit alpha: HV782_017950; 2-oxoisovalerate dehydrogenase E1 component subunit beta: HV782_017955.
* Links Thiamin diphosphate + 4-Methyl-2-oxopentanoate and 3-Methyl-1-hydroxybutyl-ThPP. 4-Methyl-2-oxopentanoate + Thiamin diphosphate <=> 3-Methyl-1-hydroxybutyl-ThPP + CO2 (R07601, EC 1.2.4.4). Catalysed by 2-oxoisovalerate dehydrogenase E1 component subunit alpha: HV782_017950; 2-oxoisovalerate dehydrogenase E1 component subunit beta: HV782_017955.
* Links 3-Methyl-1-hydroxybutyl-ThPP + Enzyme N6-(lipoyl)lysine and Thiamin diphosphate + [Dihydrolipoyllysine-residue (2-methylpropanoyl)transferase] S-(3-methylbutanoyl)dihydrolipoyllysine. 3-Methyl-1-hydroxybutyl-ThPP + Enzyme N6-(lipoyl)lysine <=> [Dihydrolipoyllysine-residue (2-methylpropanoyl)transferase] S-(3-methylbutanoyl)dihydrolipoyllysine + Thiamin diphosphate (R07602, EC 1.2.4.4). Catalysed by 2-oxoisovalerate dehydrogenase E1 component subunit alpha: HV782_017950; 2-oxoisovalerate dehydrogenase E1 component subunit beta: HV782_017955.
* Links Thiamin diphosphate + (S)-3-Methyl-2-oxopentanoic acid and 2-Methyl-1-hydroxybutyl-ThPP. (S)-3-Methyl-2-oxopentanoic acid + Thiamin diphosphate <=> 2-Methyl-1-hydroxybutyl-ThPP + CO2 (R07603, EC 1.2.4.4). Catalysed by 2-oxoisovalerate dehydrogenase E1 component subunit alpha: HV782_017950; 2-oxoisovalerate dehydrogenase E1 component subunit beta: HV782_017955.
* Links 2-Methyl-1-hydroxybutyl-ThPP + Enzyme N6-(lipoyl)lysine and Thiamin diphosphate + [Dihydrolipoyllysine-residue (2-methylpropanoyl)transferase] S-(2-methylbutanoyl)dihydrolipoyllysine. 2-Methyl-1-hydroxybutyl-ThPP + Enzyme N6-(lipoyl)lysine <=> [Dihydrolipoyllysine-residue (2-methylpropanoyl)transferase] S-(2-methylbutanoyl)dihydrolipoyllysine + Thiamin diphosphate (R07604, EC 1.2.4.4). Catalysed by 2-oxoisovalerate dehydrogenase E1 component subunit alpha: HV782_017950; 2-oxoisovalerate dehydrogenase E1 component subunit beta: HV782_017955.
* [Dihydrolipoyllysine-residue succinyltransferase] S-glutaryldihydrolipoyllysine => Enzyme N6-(dihydrolipoyl)lysine + Glutaryl-CoA. Glutaryl-CoA + Enzyme N6-(dihydrolipoyl)lysine <=> CoA + [Dihydrolipoyllysine-residue succinyltransferase] S-glutaryldihydrolipoyllysine (R02571, EC 2.3.1.61). Catalysed by 2-oxoglutarate dehydrogenase E2 component (dihydrolipoamide succinyltransferase): odhB (HV782_009100).
* [Dihydrolipoyllysine-residue succinyltransferase] S-succinyldihydrolipoyllysine => Succinyl-CoA + Enzyme N6-(dihydrolipoyl)lysine. Succinyl-CoA + Enzyme N6-(dihydrolipoyl)lysine <=> CoA + [Dihydrolipoyllysine-residue succinyltransferase] S-succinyldihydrolipoyllysine (R02570, EC 2.3.1.61). Catalysed by 2-oxoglutarate dehydrogenase E2 component (dihydrolipoamide succinyltransferase): odhB.

## Modules complete in this genome
* Glycine cleavage system (M00621)
* Pyruvate oxidation, pyruvate => acetyl-CoA (M00307)
* Lipoic acid biosynthesis, plants and bacteria, octanoyl-ACP => dihydrolipoyl-E2/H (M00881)
